Galactose metabolism - Bacillus amyloliquefaciens XH7
KEGG pathway bxh00052
Organism: Bacillus amyloliquefaciens XH7 (Prokaryotes > Bacteria > Bacilli > Bacillus)
Derived from the reference map by orthology, which does not show that the pathway is active here.
Class: Metabolism > Carbohydrate metabolism

[Galactose degradation, Leloir pathway, galactose => alpha-D-glucose-1P (module M00632, complete in this genome)]
1. D-Galactose <=> alpha-D-Galactose (R10619, EC 5.1.3.3). Catalysed by aldose 1-epimerase: yoxA (BAXH7_01588).
2. alpha-D-Galactose => alpha-D-Galactose 1-phosphate. ATP + alpha-D-Galactose <=> ADP + alpha-D-Galactose 1-phosphate (R01092, EC 2.7.1.6). Catalysed by galactokinase: galK (BAXH7_03962).
3. alpha-D-Galactose 1-phosphate + UDP-glucose <=> UDP-alpha-D-galactose + D-Glucose 1-phosphate. UDP-glucose + alpha-D-Galactose 1-phosphate <=> D-Glucose 1-phosphate + UDP-alpha-D-galactose (R00955, EC 2.7.7.12). Catalysed by UDPglucose--hexose-1-phosphate uridylyltransferase: galT (BAXH7_03961).
4. UDP-alpha-D-galactose <=> UDP-glucose. UDP-glucose <=> UDP-alpha-D-galactose (R00291, EC 5.1.3.2). Catalysed by UDP-glucose 4-epimerase: galE (BAXH7_04033).

[Further reactions]
* D-Tagatose 6-phosphate <=> D-Tagatose 1,6-bisphosphate. D-Tagatose 6-phosphate + ATP <=> D-Tagatose 1,6-bisphosphate + ADP (R03236, EC 2.7.1.11). Catalysed by 6-phosphofructokinase 1: pfkA (BAXH7_02935).
* D-Tagatose 6-phosphate <=> D-Tagatose 1,6-bisphosphate. CTP + D-Tagatose 6-phosphate <=> CDP + D-Tagatose 1,6-bisphosphate (R03237, EC 2.7.1.11). Catalysed by 6-phosphofructokinase 1: pfkA.
* D-Tagatose 6-phosphate <=> D-Tagatose 1,6-bisphosphate. UTP + D-Tagatose 6-phosphate <=> UDP + D-Tagatose 1,6-bisphosphate (R03238, EC 2.7.1.11). Catalysed by 6-phosphofructokinase 1: pfkA.
* D-Tagatose 6-phosphate <=> D-Tagatose 1,6-bisphosphate. ITP + D-Tagatose 6-phosphate <=> IDP + D-Tagatose 1,6-bisphosphate (R03239, EC 2.7.1.11). Catalysed by 6-phosphofructokinase 1: pfkA.
* D-Galactose <=> D-Tagatose (R13545, EC 5.3.1.4). Catalysed by L-arabinose isomerase: araA (BAXH7_02898).
* alpha-D-Glucose <=> alpha-D-Glucose 6-phosphate. ATP + alpha-D-Glucose <=> ADP + alpha-D-Glucose 6-phosphate (R01786, EC 2.7.1.2). Catalysed by glucokinase: glcK (BAXH7_02606).
* Lactose => Lactose 6'-phosphate. Protein N(pi)-phospho-L-histidine + Lactose <=> Protein histidine + Lactose 6'-phosphate (R04393, EC 2.7.1.207). Catalysed by lactose PTS system EIIA component: lacF (BAXH7_02272); lactose PTS system EIICB component: lacE (BAXH7_02273).
* Lactose 6'-phosphate => D-Galactose 6-phosphate. Lactose 6'-phosphate + H2O <=> beta-D-Glucose + D-Galactose 6-phosphate (R03256, EC 3.2.1.85). Catalysed by 6-phospho-beta-galactosidase: lacG (BAXH7_02271).
* alpha-D-Galactosyl-(1->3)-1D-myo-inositol <=> D-Galactose + myo-Inositol. alpha-D-Galactosyl-(1->3)-1D-myo-inositol + H2O <=> myo-Inositol + D-Galactose (R01194, EC 3.2.1.22). Catalysed by alpha-galactosidase: melA (BAXH7_03036).
* Raffinose => Sucrose. Raffinose + H2O <=> D-Galactose + Sucrose (R01103, EC 3.2.1.22). Catalysed by alpha-galactosidase: melA.
* Sucrose => D-Glucose + D-Fructose. Sucrose + H2O <=> D-Fructose + D-Glucose (R00801, EC 3.2.1.10, 3.2.1.20, 3.2.1.26). Catalysed by oligo-1,6-glucosidase: ycdG (BAXH7_00269); alpha-glucosidase: yugT (BAXH7_03174); beta-fructofuranosidase: BAXH7_03583, sacA (BAXH7_03939).
* Raffinose => Melibiose. Raffinose + H2O <=> Melibiose + D-Fructose (R02410, EC 3.2.1.26). Catalysed by beta-fructofuranosidase: BAXH7_03583, sacA.
* Melibiose => D-Galactose + D-Glucose. Melibiose + H2O <=> D-Galactose + D-Glucose (R01101, EC 3.2.1.22). Catalysed by alpha-galactosidase: melA.
* Stachyose => D-Galactose + Raffinose. Stachyose + H2O <=> Raffinose + D-Galactose (R03634, EC 3.2.1.22). Catalysed by alpha-galactosidase: melA.
* Stachyose => D-Gal alpha 1->6D-Gal alpha 1->6D-Glucose. Stachyose + H2O <=> D-Gal alpha 1->6D-Gal alpha 1->6D-Glucose + D-Fructose (R03635, EC 3.2.1.26). Catalysed by beta-fructofuranosidase: BAXH7_03583, sacA.
* D-Gal alpha 1->6D-Gal alpha 1->6D-Glucose => Melibiose + D-Galactose. D-Gal alpha 1->6D-Gal alpha 1->6D-Glucose + H2O <=> D-Galactose + Melibiose (R05549, EC 3.2.1.22). Catalysed by alpha-galactosidase: melA.
* D-Glucose 1-phosphate <=> UDP-glucose. UTP + D-Glucose 1-phosphate <=> Diphosphate + UDP-glucose (R00289, EC 2.7.7.9). Catalysed by UTP--glucose-1-phosphate uridylyltransferase: yngB (BAXH7_01604), gtaB (BAXH7_03692).
* D-Glucose 1-phosphate <=> alpha-D-Glucose 6-phosphate (R00959, EC 5.4.2.2). Catalysed by phosphoglucomutase: yhxB (BAXH7_00907).
* 3-beta-D-Galactosyl-sn-glycerol <=> Glycerol + D-Galactose. 3-beta-D-Galactosyl-sn-glycerol + H2O <=> D-Galactose + Glycerol (R01104, EC 3.2.1.22). Catalysed by alpha-galactosidase: melA.
* Epimelibiose <=> D-Mannose + D-Galactose. Epimelibiose + H2O <=> D-Mannose + D-Galactose (R01329, EC 3.2.1.22). Catalysed by alpha-galactosidase: melA.
* Melibiitol <=> D-Sorbitol + D-Galactose. Melibiitol + H2O <=> D-Sorbitol + D-Galactose (R02926, EC 3.2.1.22). Catalysed by alpha-galactosidase: melA.

[Modules complete in this genome]
* Galactose degradation, Leloir pathway, galactose => alpha-D-glucose-1P (M00632)
* UDP-Gal biosynthesis, Gal => UDP-Gal (M00554)
